A KEGG organism pathway
Organism: Numida meleagris (helmeted guineafowl) (Eukaryotes > Animals > Birds > Galliformes)
Projected from a reference pathway through KEGG orthologs, so not all of it need apply to this organism.

Genes
LAMP2 (110403148): lysosome-associated membrane glycoprotein 2 isoform X1 [K06528]
LAMP1 (110407294): lysosome-associated membrane glycoprotein 1 [K06528]
DAG1 (110405048): dystroglycan [K06265]
NRP2 (110399536): neuropilin-2 isoform X1 [K06819]
TFRC (110397523): transferrin receptor protein 1 [K06503]
MYH9 (110393361): myosin-9 [K10352]
MYH11 (110406117): myosin-11 isoform X1 [K10352]
MYH10 (110407512): myosin-10 isoform X1 [K10352]
PCDH7 (110398126): protocadherin-7 [K16498]
PCDH11X (110403211): protocadherin-11 X-linked [K16498]
PCDH1 (110405325): protocadherin-1 isoform X1 [K16498]
PCDH9 (110408682): protocadherin-9 isoform X1 [K16498]
PCDH20 (110408729): protocadherin-20 isoform X1 [K16498]

The pathway described above: Virion - Lassa virus and SFTS virus - Numida meleagris (helmeted guineafowl)
KEGG pathway nmel03273
Class: Genetic Information Processing > Information processing in viruses
